Pathway: Alanine, aspartate and glutamate metabolism - Myotis brandtii (Brandt's bat)
KEGG pathway myb00250
Organism: Myotis brandtii (Brandt's bat) (Eukaryotes > Animals > Mammals > Chiroptera)
Derived from the reference map by orthology, which does not show that the pathway is active here.
Class: Metabolism > Amino acid metabolism

[GABA (gamma-Aminobutyrate) shunt (module M00027, complete in this genome)]
Step 1: L-Glutamate => 4-Aminobutanoate. L-Glutamate <=> 4-Aminobutanoate + CO2 (R00261, EC 4.1.1.15). Catalysed by glutamate decarboxylase: GAD2 (102241538), GAD1 (102255123).
Step 2: 4-Aminobutanoate <=> Succinate semialdehyde. 4-Aminobutanoate + 2-Oxoglutarate <=> Succinate semialdehyde + L-Glutamate (R01648, EC 2.6.1.19). Catalysed by 4-aminobutyrate aminotransferase / (S)-3-amino-2-methylpropionate transaminase: ABAT (102244436).
Step 3: Succinate semialdehyde => Succinate. Succinate semialdehyde + NAD+ + H2O <=> Succinate + NADH + H+ (R00713, EC 1.2.1.24). Catalysed by succinate-semialdehyde dehydrogenase: ALDH5A1 (102260777).

[Further reactions]
- L-Glutamate <=> Ammonia + 2-Oxoglutarate. L-Glutamate + NAD+ + H2O <=> 2-Oxoglutarate + Ammonia + NADH + H+ (R00243, EC 1.4.1.3). Catalysed by glutamate dehydrogenase (NAD(P)+): GLUD1 (102258624).
- L-Glutamate <=> Ammonia + 2-Oxoglutarate. L-Glutamate + NADP+ + H2O <=> 2-Oxoglutarate + Ammonia + NADPH + H+ (R00248, EC 1.4.1.3). Catalysed by glutamate dehydrogenase (NAD(P)+): GLUD1.
- L-Glutamate => L-Glutamine. ATP + L-Glutamate + Ammonia <=> ADP + Orthophosphate + L-Glutamine (R00253, EC 6.3.1.2). Catalysed by glutamine synthetase: GLUL (102243515).
- L-Glutamine => Ammonia + L-Glutamate. L-Glutamine + H2O <=> L-Glutamate + Ammonia (R00256, EC 3.5.1.2, 6.3.5.5). Catalysed by glutaminase: GLS (102243368), GLS2 (102242480); carbamoyl-phosphate synthase / aspartate carbamoyltransferase / dihydroorotase: CAD (102255715).
- Ammonia => Carbamoyl phosphate. 2 ATP + Ammonia + CO2 + H2O <=> 2 ADP + Orthophosphate + Carbamoyl phosphate (R00149, EC 6.3.4.16). Catalysed by carbamoyl-phosphate synthase (ammonia): CPS1 (102262103).
- L-Glutamine => Carbamoyl phosphate. 2 ATP + L-Glutamine + HCO3- + H2O <=> 2 ADP + Orthophosphate + L-Glutamate + Carbamoyl phosphate (R00575, EC 6.3.5.5). Catalysed by carbamoyl-phosphate synthase / aspartate carbamoyltransferase / dihydroorotase: CAD.
- 2-Oxoglutaramate => 2-Oxoglutarate. 2-Oxoglutaramate + H2O <=> 2-Oxoglutarate + Ammonia (R00269, EC 3.5.1.3). Catalysed by omega-amidase: NIT2 (102252270).
- L-Glutamine => D-Glucosamine 6-phosphate. L-Glutamine + D-Fructose 6-phosphate <=> L-Glutamate + D-Glucosamine 6-phosphate (R00768, EC 2.6.1.16). Catalysed by glutamine---fructose-6-phosphate transaminase (isomerizing): GFPT2 (102244609), GFPT1 (102238887).
- L-Glutamine => 5-Phosphoribosylamine. 5-Phosphoribosylamine + Diphosphate + L-Glutamate <=> L-Glutamine + 5-Phospho-alpha-D-ribose 1-diphosphate + H2O (R01072, EC 2.4.2.14). Catalysed by amidophosphoribosyltransferase: PPAT (102260144).
- (S)-1-Pyrroline-5-carboxylate <=> L-Glutamate. (S)-1-Pyrroline-5-carboxylate + NAD+ + 2 H2O <=> L-Glutamate + NADH + H+ (R00707, EC 1.2.1.88). Catalysed by 1-pyrroline-5-carboxylate dehydrogenase: ALDH4A1 (102249111).
- (S)-1-Pyrroline-5-carboxylate <=> L-Glutamate. (S)-1-Pyrroline-5-carboxylate + NADP+ + 2 H2O <=> L-Glutamate + NADPH + H+ (R00708, EC 1.2.1.88). Catalysed by 1-pyrroline-5-carboxylate dehydrogenase: ALDH4A1.
- Citrate => beta-Citryl-L-glutamate. ATP + Citrate + L-Glutamate <=> ADP + Orthophosphate + beta-Citryl-L-glutamate (R10677, EC 6.3.1.17). Catalysed by beta-citrylglutamate/N-acetylaspartylglutamate synthase: RIMKLB (102245342).
- L-Alanine <=> Pyruvate. L-Alanine + 2-Oxoglutarate <=> Pyruvate + L-Glutamate (R00258, EC 2.6.1.2). Catalysed by alanine transaminase: GPT2 (102257468), GPT (102240718).
- L-Alanine => Pyruvate. L-Alanine + Glyoxylate <=> Pyruvate + Glycine (R00369, EC 2.6.1.44). Catalysed by alanine-glyoxylate transaminase / (R)-3-amino-2-methylpropionate-pyruvate transaminase: AGXT2 (102239222); alanine-glyoxylate transaminase / serine-glyoxylate transaminase / serine-pyruvate transaminase: AGXT (102243500).
- 2-Oxosuccinamate => Oxaloacetate. 2-Oxosuccinamate + H2O <=> Oxaloacetate + Ammonia (R00348, EC 3.5.1.3). Catalysed by omega-amidase: NIT2.
- L-Aspartate <=> Oxaloacetate. L-Aspartate + 2-Oxoglutarate <=> Oxaloacetate + L-Glutamate (R00355, EC 2.6.1.1). Catalysed by aspartate aminotransferase, cytoplasmic: GOT1 (102238759), GOT1L1 (102249560); aspartate aminotransferase, mitochondrial: GOT2 (102260128).
- L-Aspartate => Oxaloacetate. L-Aspartate + H2O + Oxygen <=> Oxaloacetate + Ammonia + Hydrogen peroxide (R00357, EC 1.4.3.2). Catalysed by L-amino-acid oxidase: 102250318, 102244387.
- D-Aspartate => Oxaloacetate. D-Aspartate + H2O + Oxygen <=> Oxaloacetate + Ammonia + Hydrogen peroxide (R00359, EC 1.4.3.1). Catalysed by D-aspartate oxidase: DDO (102248406).
- L-Asparagine => L-Aspartate. L-Asparagine + H2O <=> L-Aspartate + Ammonia (R00485, EC 3.5.1.1). Catalysed by L-asparaginase / beta-aspartyl-peptidase: 102246400, ASRGL1 (102259739).
- L-Aspartate => N-Acetyl-L-aspartate. Acetyl-CoA + L-Aspartate <=> CoA + N-Acetyl-L-aspartate (R00487, EC 2.3.1.17). Catalysed by aspartate N-acetyltransferase: ASPNAT (102252987).
- N-Acetyl-L-aspartate => L-Aspartate. N-Acetyl-L-aspartate + H2O <=> Acetate + L-Aspartate (R00488, EC 3.5.1.15). Catalysed by aspartoacylase: ASPA (102241447).
- L-Aspartate <=> L-Asparagine. ATP + L-Aspartate + L-Glutamine + H2O <=> AMP + Diphosphate + L-Asparagine + L-Glutamate (R00578, EC 6.3.5.4). Catalysed by asparagine synthase (glutamine-hydrolysing): ASNS (102245157).
- L-Aspartate => N6-(1,2-Dicarboxyethyl)-AMP. GTP + IMP + L-Aspartate <=> GDP + Orthophosphate + N6-(1,2-Dicarboxyethyl)-AMP (R01135, EC 6.3.4.4). Catalysed by adenylosuccinate synthase: ADSS2 (102262639), ADSS1 (102251636), 106726724.
- N6-(1,2-Dicarboxyethyl)-AMP => Fumarate. N6-(1,2-Dicarboxyethyl)-AMP <=> Fumarate + AMP (R01083, EC 4.3.2.2). Catalysed by adenylosuccinate lyase: ADSL (102243946).
- L-Aspartate => N-Carbamoyl-L-aspartate. Carbamoyl phosphate + L-Aspartate <=> Orthophosphate + N-Carbamoyl-L-aspartate (R01397, EC 2.1.3.2). Catalysed by carbamoyl-phosphate synthase / aspartate carbamoyltransferase / dihydroorotase: CAD.
- L-Aspartate => N-(L-Arginino)succinate. ATP + L-Citrulline + L-Aspartate <=> AMP + Diphosphate + N-(L-Arginino)succinate (R01954, EC 6.3.4.5). Catalysed by argininosuccinate synthase: ASS1 (102256682).
- N-(L-Arginino)succinate => Fumarate. N-(L-Arginino)succinate <=> Fumarate + L-Arginine (R01086, EC 4.3.2.1). Catalysed by argininosuccinate lyase: ASL (102243760).
- N-Acetyl-L-aspartate => N-Acetylaspartylglutamate. ATP + N-Acetyl-L-aspartate + L-Glutamate <=> ADP + Orthophosphate + N-Acetylaspartylglutamate (R10678, EC 6.3.2.41, 6.3.2.42). Catalysed by beta-citrylglutamate/N-acetylaspartylglutamate synthase: RIMKLB; N-acetylaspartylglutamate/N-acetylaspartylglutamylglutamate synthase: RIMKLA (102249129).
- N-Acetylaspartylglutamate => N-Acetyl-L-aspartate. N-Acetylaspartylglutamate + H2O <=> N-Acetyl-L-aspartate + L-Glutamate (R10687, EC 3.4.17.21). Catalysed by glutamate carboxypeptidase II (folate hydrolase 1): FOLH1B (102258767).
- N-Acetylaspartylglutamate => N-Acetylaspartylglutamylglutamate. ATP + N-Acetylaspartylglutamate + L-Glutamate <=> ADP + Orthophosphate + N-Acetylaspartylglutamylglutamate (R10693, EC 6.3.2.42). Catalysed by N-acetylaspartylglutamate/N-acetylaspartylglutamylglutamate synthase: RIMKLA.
- N-Acetylaspartylglutamylglutamate => N-Acetylaspartylglutamate. N-Acetylaspartylglutamylglutamate + H2O <=> N-Acetylaspartylglutamate + L-Glutamate (R10688, EC 3.4.17.21). Catalysed by glutamate carboxypeptidase II (folate hydrolase 1): FOLH1B.

[Compounds on the reference map, across all species]
Ammonia; Pyruvate; L-Glutamate; 2-Oxoglutarate; Oxaloacetate; L-Alanine; Succinate; L-Aspartate; L-Glutamine; Fumarate; L-Asparagine; Citrate; Carbamoyl phosphate; Succinate semialdehyde; 4-Aminobutanoate; D-Glucosamine 6-phosphate; D-Aspartate; N-Carbamoyl-L-aspartate; 2-Oxoglutaramate; N-Acetyl-L-aspartate; 2-Oxosuccinamate; 5-Phosphoribosylamine; N-(L-Arginino)succinate; N6-(1,2-Dicarboxyethyl)-AMP; (S)-1-Pyrroline-5-carboxylate; N-Acetylaspartylglutamate; beta-Citryl-L-glutamate; N-Acetylaspartylglutamylglutamate

[Modules complete in this genome]
- GABA (gamma-Aminobutyrate) shunt (M00027)

[Related pathways]
- Glycolysis / Gluconeogenesis; Citrate cycle (TCA cycle); Arginine biosynthesis; Purine metabolism; Pyrimidine metabolism; Glycine, serine and threonine metabolism; Arginine and proline metabolism; Histidine metabolism; beta-Alanine metabolism; D-Amino acid metabolism; Glutathione metabolism; Amino sugar and nucleotide sugar metabolism; Pyruvate metabolism; Glyoxylate and dicarboxylate metabolism; Butanoate metabolism; Nicotinate and nicotinamide metabolism; Pantothenate and CoA biosynthesis; Porphyrin metabolism; Nitrogen metabolism
